Threonine and Lysine Metabolism in Oceanobacillus timonensis Marseille P3532
Subsystem of EMBL GEMs Oceanobacillus timonensis Marseille P3532, a genome-scale metabolic model of Oceanobacillus timonensis Marseille P3532. It holds 14 reactions and 19 genes.
The model file names no subsystems; reactions are grouped by the subsystem or pathway that their identifiers have in BiGG, VMH, KEGG or MetaCyc, so a group may be only a fragment of its pathway.

- L-Aspartate + ATP <=> 4-Phospho-L-aspartate + ADP in the cytosol. Aspartate kinase (EC 2.7.2.4), encoded by WP_080874293.1 or WP_080874709.1.
- L-Aspartate 4-semialdehyde + NADP+ + Phosphate <=> 4-Phospho-L-aspartate + H+ + NADPH in the cytosol. Aspartate-semialdehyde dehydrogenase (EC 1.2.1.11), encoded by WP_080874710.1.
- L-Allo-threonine + NADP+ <=> L-2-Amino-3-oxobutanoate + H+ + NADPH in the cytosol. L-allo-threonine dehydrogenase (EC 1.1.1.381), encoded by WP_080873505.1 or WP_080873546.1.
- L-Homoserine + NADP+ <=> L-Aspartate 4-semialdehyde + H+ + NADPH in the cytosol. Homoserine dehydrogenase (NADPH) (EC 1.1.1.3), encoded by WP_080875512.1.
- L-Aspartate 4-semialdehyde + Pyruvate => 2,3-Dihydrodipicolinate + H+ + 2 H2O in the cytosol. Dihydrodipicolinate synthase, encoded by WP_080874535.1 or WP_080875996.1.
- 2,3-Dihydrodipicolinate + H+ + NADPH => NADP+ + 2,3,4,5-Tetrahydrodipicolinate in the cytosol. Dihydrodipicolinate reductase (NADPH) (EC 1.3.1.26), encoded by WP_080874391.1.
- H2O + Succinyl-CoA + 2,3,4,5-Tetrahydrodipicolinate => CoA + N-Succinyl-2-L-amino-6-oxoheptanedioate in the cytosol. Tetrahydrodipicolinate succinylase (EC 2.3.1.117), encoded by WP_080873325.1.
- 2-Oxoglutarate + N-Succinyl-LL-2,6-diaminoheptanedioate <=> L-Glutamate + N-Succinyl-2-L-amino-6-oxoheptanedioate in the cytosol. Succinyldiaminopimelate transaminase (EC 2.6.1.17), encoded by WP_080875946.1.
- ATP + L-Homoserine => ADP + H+ + O-Phospho-L-homoserine in the cytosol. Homoserine kinase (EC 2.7.1.39), encoded by WP_080875514.1.
- H2O + O-Phospho-L-homoserine => Phosphate + L-Threonine in the cytosol. Threonine synthase (EC 4.2.3.1), encoded by WP_080873099.1 or WP_080875513.1.
- H2O + N-Succinyl-LL-2,6-diaminoheptanedioate => LL-2,6-Diaminoheptanedioate + Succinate in the cytosol. Succinyl-diaminopimelate desuccinylase (EC 3.5.1.18), encoded by WP_080872981.1 or WP_080876097.1.
- LL-2,6-Diaminoheptanedioate <=> Meso-2,6-Diaminoheptanedioate in the cytosol. Diaminopimelate epimerase (EC 5.1.1.7), encoded by WP_080875108.1.
- Meso-2,6-Diaminoheptanedioate + H+ => CO2 + L-Lysine in the cytosol. Diaminopimelate decarboxylase (EC 4.1.1.20), encoded by WP_080874327.1.
- H+ + L-Lysine => 1,5-Diaminopentane + CO2 in the cytosol. Lysine decarboxylase (EC 4.1.1.18), encoded by WP_080871839.1.

Genes: WP_080874710.1, WP_080874293.1, WP_080874709.1, WP_080873505.1, WP_080873546.1, WP_080874327.1, WP_080875108.1, WP_080874391.1, WP_080874535.1, WP_080875996.1, WP_080875512.1, WP_080875514.1, WP_080871839.1, WP_080872981.1, WP_080876097.1, WP_080875946.1, WP_080873325.1, WP_080873099.1, WP_080875513.1